One subsystem of EMBL GEMs Tsukamurella pseudospumae JCM 13375, a genome-scale metabolic model of Tsukamurella pseudospumae JCM 13375: 6 reactions and 6 genes.
The model file names no subsystems; reactions are grouped by the subsystem or pathway that their identifiers have in BiGG, VMH, KEGG or MetaCyc, so a group may be only a fragment of its pathway.

- 3-(4-Hydroxyphenyl)pyruvate + O2 -> CO2 + Homogentisate in the cytosol. 4 Hydroxyphenylpyruvateoxygen oxidoreductase (EC 1.13.11.27), encoded by WP_068571387.1.
- O2 + Homogentisate -> H+ + 4 Maleylacetoacetate in the cytosol. Homogentisateoxygen 1 2 oxidoreductase  decyclizing (EC 1.13.11.5), encoded by WP_068744227.1.
- 4 Maleylacetoacetate -> 4 Fumarylacetoacetate in the cytosol. Maleylacetoacetate isomerase (EC 5.2.1.2), no gene assigned.
- H2O + 4 Fumarylacetoacetate -> Acetoacetate + Fumarate + H+ in the cytosol. Fumarylacetoacetase (EC 3.7.1.2), encoded by WP_082778000.1.
- 2-Hydroxyhepta-2-4-dienedioate <-> 2-Oxohept-3-ene-1,7-dioate in the cytosol. 2-hydroxyhepta-2,4-diene-1,7-dioate isomerase, encoded by WP_068743189.1 or WP_068744543.1.
- H2O + 2-Oxohept-3-ene-1,7-dioate -> 2,4-Dihydroxyhept-2-enedioate in the cytosol. 2-oxo-hept-3-ene-1,7-dioate hydratase (EC 4.2.1.-), encoded by WP_068744935.1.

Subsystem: Tyrosine metabolism